# External stimuli response > pathogen > pattern-triggered immunity (PTI) network > bacterial elicitor response > FLS2-BAK1 flagellin receptor complex > dynamically associated protein kinase (BIK1)

Organism: Lolium perenne
Source: MapMan bin assignment (PLAZA 5.0)

Genes assigned to this bin (4):
- V3.Lp_chr1_0G892
- V3.Lp_chr3_0G26238
- V3.Lp_chr4_0G19010
- V3.Lp_chr4_0G2450

Identifier: 26.9.1.1.1.3
Parent bin: External stimuli response > pathogen > pattern-triggered immunity (PTI) network > bacterial elicitor response > FLS2-BAK1 flagellin receptor complex
